Ribosome 30S subunit in Woeseia oceani XK5

Genome GCF_001677435.1 (Gammaproteobacteria); 21 of 21 orthologous groups present.

- RpsA, Ribosomal protein S1 (COG0539): BA177_RS09845 (WP_068615819.1, 560 aa)
- RpsB, Ribosomal protein S2 (COG0052): BA177_RS07555 (WP_068614970.1, 309 aa)
- RpsC, Ribosomal protein S3 (COG0092): BA177_RS04930 (WP_068613634.1, 231 aa)
- RpsD, Ribosomal protein S4 or related protein (COG0522): BA177_RS05015 (WP_068613682.1, 206 aa)
- RpsE, Ribosomal protein S5 (COG0098): BA177_RS04985 (WP_068613665.1, 168 aa)
- RpsF, Ribosomal protein S6 (COG0360): BA177_RS10750 (WP_068616132.1, 177 aa)
- RpsG, Ribosomal protein S7 (COG0049): BA177_RS04880 (WP_068613608.1, 159 aa)
- RpsH, Ribosomal protein S8 (COG0096): BA177_RS04970 (WP_068613657.1, 131 aa)
- RpsI, Ribosomal protein S9 (COG0103): BA177_RS12855 (WP_068616816.1, 130 aa)
- RpsJ, Ribosomal protein S10 (COG0051): BA177_RS04895 (WP_068613614.1, 104 aa)
- RpsK, Ribosomal protein S11 (COG0100): BA177_RS05010 (WP_068613679.1, 127 aa)
- RpsL, Ribosomal protein S12 (COG0048): BA177_RS04875 (WP_068618920.1, 124 aa)
- RpsM, Ribosomal protein S13 (COG0099): BA177_RS05005 (WP_068613676.1, 118 aa)
- RpsN, Ribosomal protein S14 (COG0199): BA177_RS04965 (WP_068613654.1, 101 aa)
- RpsO, Ribosomal protein S15P/S13E (COG0184): BA177_RS10010 (WP_068615883.1, 89 aa)
- RpsP, Ribosomal protein S16 (COG0228): BA177_RS10680 (WP_068616105.1, 85 aa)
- RpsQ, Ribosomal protein S17 (COG0186): BA177_RS04945 (WP_068613643.1, 94 aa)
- RpsR, Ribosomal protein S18 (COG0238): BA177_RS10745 (WP_068616129.1, 74 aa)
- RpsS, Ribosomal protein S19 (COG0185): BA177_RS04920 (WP_068613628.1, 89 aa)
- RpsT, Ribosomal protein S20 (COG0268): BA177_RS11345 (WP_068616312.1, 88 aa)
- RpsU, Ribosomal protein S21 (COG0828): BA177_RS14535 (WP_068619441.1, 71 aa)
